Organism: Anhinga anhinga. Proteins placed by automatic annotation (unreviewed entries).

Sub-pathway: dUMP from dCTP (dUTP route)
Step 2 of 2: dUTP diphosphatase (EC 3.6.1.23). Genes: Dut (ANHANH_R14151, A0A851PWG5)
  dUTP + H2O = dUMP + diphosphate + H(+) [RHEA:10248]

Pathway: dUMP biosynthesis (pyrimidine metabolism) in Anhinga anhinga.
